Amino acids and related molecules in Brevibacillus laterosporus LMG 15441
Subsystem of EMBL GEMs Brevibacillus laterosporus LMG 15441, a genome-scale metabolic model of Brevibacillus laterosporus LMG 15441. It holds 22 reactions and 21 genes.
The model file names no subsystems; reactions are grouped by the subsystem or pathway that their identifiers have in BiGG, VMH, KEGG or MetaCyc, so a group may be only a fragment of its pathway.

1. Tetrahydrodipicolinate acetyltransferase (APATi), EC 2.3.1.-, 2.3.1.89
   Acetyl-CoA + H2O + 2,3,4,5-Tetrahydrodipicolinate → CoA + N Acetyl L 2 amino 6 oxopimelate  (cytosol)
   Genes: WP_003336613.1

2. Acetyl L L diaminopimelate aminotransferase (APTA1i)
   L-Glutamate + N Acetyl L 2 amino 6 oxopimelate → 2-Oxoglutarate + N6 Acetyl LL 2 6 diaminopimelate  (cytosol)
   Genes: WP_051876139.1

3. N6 acetyl LL 2 6 diaminoheptanedioate amidohydrolase (ADPDA)
   H2O + N6 Acetyl LL 2 6 diaminopimelate ⇌ LL-2,6-Diaminoheptanedioate + Acetate  (cytosol)
   Genes: WP_003336615.1

4. Ornithine transaminase (ORNTA_1), EC 2.6.1.13
   2-Oxoglutarate + L Ornithine → L-Glutamate + L-Glutamate 5-semialdehyde  (cytosol)
   Genes: WP_003335541.1

5. Histidinol phosphate transaminase (HSTPTr), EC 2.6.1.9
   L-Glutamate + 3-(Imidazol-4-yl)-2-oxopropyl phosphate → 2-Oxoglutarate + H+ + L-Histidinol phosphate  (cytosol)
   Genes: WP_003334365.1 or WP_003338569.1

6. Arginase (ARGN_1), EC 3.5.3.1
   L-Arginine + H2O → Urea + L Ornithine  (cytosol)
   Genes: WP_003333744.1

7. Ornithine carbamoyltransferase (OCBT_1), EC 2.1.3.3
   Carbamoyl phosphate + L Ornithine ⇌ L-Citrulline + H+ + Phosphate  (cytosol)
   Genes: WP_003334346.1

8. D alanyl aminopeptidase (DAAOP), EC 3.4.13.22
   D-Alanyl-D-alanine + H2O → 2 D-Alanine  (extracellular space)
   Genes: WP_003335006.1

9. Dihydroxy acid dehydratase  2 3 dihydroxy 3 methylpentanoate (DHAD3)
   (R)-2,3-Dihydroxy-3-methylpentanoate → H2O + R 2 Oxo 3 methylpentanoate  (cytosol)
   Genes: WP_003334788.1

10. Isoleucine dehydrogenase (ILEDHr), EC 1.4.1.20, 1.4.1.9
   H2O + L-Isoleucine + NAD+ ⇌ H+ + NADH + Ammonium + R 2 Oxo 3 methylpentanoate  (cytosol)
   Genes: WP_003337838.1

11. 2 3 diketo 5 methylthiopentyl 1 phosphate enolase (DM1PE), EC 3.1.3.77, 5.3.2.5
   2,3-diketo-5-methylthio-1-phosphopentane ⇌ H+ + 2 hydroxy 3 keto 5 methylthiopentenyl 1 phosphate  (cytosol)
   Genes: WP_003334527.1

12. 2 hydroxy 3 keto 5 methylthiopentenyl 1 phosphate phophatase (HKM1PP)
   H2O + 2 hydroxy 3 keto 5 methylthiopentenyl 1 phosphate → H+ + Phosphate + 1 2 dihydroxy 3 keto 5 methylthiopentene  (cytosol)
   Genes: WP_003334526.1

13. 3 hydroxyisobutyrate dehydrogenase (HIBD)
   NAD+ + 3-Hydroxy-2-methylpropanoate → H+ + NADH + 2R 2 Methyl 3 oxopropanoate  (cytosol)

14. Imidazole glycerol 3 phosphate synthase (IG3PS_1), EC 2.4.2.-, 4.1.3.-, 4.3.2.
   L-Glutamine + 5-[(5-phospho-1-deoxyribulos-1-ylamino)methylideneamino]-1-(5-phosphoribosyl)imidazole-4-carboxamide → 5-Amino-1-(5-Phospho-D-ribosyl)imidazole-4-carboxamide + D-erythro-1-(Imidazol-4-yl)glycerol 3-phosphate + L-Glutamate + 2 H+  (cytosol)
   Genes: WP_003334367.1

15. Imidazoleglycerol phosphate dehydratase (IGPDH_1), EC 4.2.1.19
   D-erythro-1-(Imidazol-4-yl)glycerol 3-phosphate + H+ → H2O + 3-(Imidazol-4-yl)-2-oxopropyl phosphate  (cytosol)
   Genes: WP_003334364.1

16. Imidazolonepropionase (IZPN_1), EC 3.5.2, 3.5.2.7
   H2O + 4-Imidazolone-5-propanoate → N-Formimidoyl-L-glutamate  (cytosol)
   Genes: WP_003334691.1

17. Methylmalonate semialdehyde dehydrogenase  acylating (MMSDHir)
   CoA + NAD+ + S Methylmalonate semialdehyde → CO2 + NADH + Propanoyl-CoA  (cytosol)
   Genes: WP_003333696.1

18. Phosphoribosyl AMP cyclohydrolase (PRAMPC_1), EC 3.5.4.19
   H+ + H2O + 1-(5-Phosphoribosyl)-AMP → 1-(5-Phosphoribosyl)-5-[(5-phosphoribosylamino)methylideneamino]imidazole-4-carboxamide  (cytosol)
   Genes: WP_003334368.1

19. 5 deoxyribos 5 ylhomocysteinase (RHCYS), EC 4.4.1.21
   H2O + S-Ribosyl-L-homocysteine → L-Homocysteine + D-Ribose  (cytosol)

20. O succinylhomoserine lyase  methanethiol (SHSL3), EC 4.2.99.9
   O-Succinyl-L-homoserine + Methanethiol → H+ + L-Methionine + Succinate  (cytosol)
   Genes: WP_003335039.1

21. Tryptophanase  L cysteine (TRPAS1), EC 4.4.1.1, 4.4.1.28, 4.4.1.8
   L-Cysteine + H2O → H+ + Hydrogen sulfide + Ammonium + Pyruvate  (cytosol)
   Genes: WP_035318430.1

22. 2 keto 4 methylthiobutyrate transamination (UNK5)
   L-Aspartate + 2-keto-4-methylthiobutyrate → L-Methionine + Oxaloacetate  (cytosol)
   Genes: WP_003334811.1

Genes: WP_003336615.1, WP_003336613.1, WP_051876139.1, WP_003333744.1, WP_003335006.1, WP_003334788.1, WP_003334527.1, WP_003334526.1, WP_003334365.1, WP_003338569.1, WP_003334367.1, WP_003334364.1, WP_003337838.1, WP_003334691.1, WP_003333696.1, WP_003334346.1, WP_003335541.1, WP_003334368.1, WP_003335039.1, WP_035318430.1, WP_003334811.1